EMBL GEMs Pacificibacter marinus DSM 25228: Tyrosine metabolism
Organism: Pacificibacter marinus DSM 25228
6 reactions and 5 genes.
The model file names no subsystems; reactions are grouped by the subsystem or pathway that their identifiers have in BiGG, VMH, KEGG or MetaCyc, so a group may be only a fragment of its pathway.

1. 4 Hydroxyphenylpyruvateoxygen oxidoreductase, EC 1.13.11.27
   3-(4-Hydroxyphenyl)pyruvate + O2 -> CO2 + Homogentisate  (cytosol)
   Genes: WP_085850447.1

2. Homogentisateoxygen 1 2 oxidoreductase  decyclizing, EC 1.13.11.5
   O2 + Homogentisate -> H+ + 4 Maleylacetoacetate  (cytosol)
   Genes: WP_085850454.1

3. Maleylacetoacetate isomerase, EC 5.2.1.2
   4 Maleylacetoacetate -> 4 Fumarylacetoacetate  (cytosol)
   Genes: WP_085850449.1

4. Fumarylacetoacetase, EC 3.7.1.2
   H2O + 4 Fumarylacetoacetate -> Acetoacetate + Fumarate + H+  (cytosol)
   Genes: WP_085850453.1

5. 4 carboxy 2 hydroxymuconate 6 semialdehyde dehydrogenase, EC 1.2.1.60
   H2O + NAD+ + 2-Hydroxy-5-carboxymethylmuconate-Semialdehyde -> 2 H+ + NADH + 5-Carboxymethyl-2-hydroxymuconate  (cytosol)

6. 2-hydroxyhepta-2,4-diene-1,7-dioate isomerase
   2-Hydroxyhepta-2-4-dienedioate <-> 2-Oxohept-3-ene-1,7-dioate  (cytosol)
   Genes: WP_085850157.1